# Chloroalkane and chloroalkene degradation - Acinetobacter portensis
KEGG pathway apot00625
Organism: Acinetobacter portensis (Prokaryotes > Bacteria > other Gammaproteobacteria > Acinetobacter)
Genes are placed on KEGG's reference pathway by orthology. The organism may not use every step.
Class: Metabolism > Xenobiotics biodegradation and metabolism

[Reactions]
- Chloroacetic acid => Glycolate. Chloroacetic acid + H2O <=> Glycolate + Hydrochloric acid (R05287, EC 3.8.1.2). Catalysed by 2-haloacid dehalogenase: MZO21_13450.
- trans-3-Chloro-2-propene-1-ol => trans-3-Chloroallyl aldehyde. trans-3-Chloro-2-propene-1-ol + NAD+ <=> trans-3-Chloroallyl aldehyde + NADH + H+ (R05233, EC 1.1.1.1). Catalysed by alcohol dehydrogenase: MZO21_09305; S-(hydroxymethyl)glutathione dehydrogenase / alcohol dehydrogenase: MZO21_06320, MZO21_07600; alcohol dehydrogenase: MZO21_06230.
- cis-3-Chloro-2-propene-1-ol => cis-3-Chloroallyl aldehyde. cis-3-Chloro-2-propene-1-ol + NAD+ <=> cis-3-Chloroallyl aldehyde + NADH + H+ (R05234, EC 1.1.1.1). Catalysed by alcohol dehydrogenase: MZO21_09305; S-(hydroxymethyl)glutathione dehydrogenase / alcohol dehydrogenase: MZO21_06320, MZO21_07600; alcohol dehydrogenase: MZO21_06230.
